Organism: Zea mays
Source: MapMan bin assignment (MapMan store resource 537)

Genes assigned to this bin (1):
- LOC100285719 (tRNA-specific adenosine deaminase)

MapMan bin: RNA processing > RNA modification > tRNA maturation > A-to-I RNA editing > TAD2-TAD3 tRNA adenosine deaminase complex > component TAD2
Identifier: 16.2.4.10.2.1
Parent bin: RNA processing > RNA modification > tRNA maturation > A-to-I RNA editing > TAD2-TAD3 tRNA adenosine deaminase complex
